Glycogen biosynthesis in Propioniferax innocua

Class: Glycan biosynthesis. Proteins placed by automatic annotation (unreviewed entries).

Member: glucose-1-phosphate adenylyltransferase (EC 2.7.7.27). Genes: glgC (FB460_0709, A0A542ZRH0)
  alpha-D-glucose 1-phosphate + ATP + H(+) = ADP-alpha-D-glucose + diphosphate [RHEA:12120]
Other members. Genes: glgB (FB460_0269, A0A542ZQ59)
